Pathway: Bacterial secretion system - Kaistella haifensis
KEGG pathway khi03070
Organism: Kaistella haifensis (Prokaryotes > Bacteria > Bacteroidota > Kaistella)
Derived from the reference map by orthology, which does not show that the pathway is active here.
Class: Environmental Information Processing > Membrane transport

Gram-negative bacteria secrete a wide range of proteins whose functions include biogenesis of organelles, such as pilli and flagella, nutrient acquisition, virulence, and efflux of drugs and other toxins. Six distinct secretion systems have been shown to mediate protein export through the inner and outer membranes of Gram-negative bacteria. These pathways are highly conserved throughout the Gram-negative bacterial species. In Gram-positive bacteria, secreted proteins are commonly translocated across the single membrane by the Sec pathway or the two-arginine (Tat) pathway.

## Genes
  EG338_03390: TolC family protein [K12340]
  EG338_06705: TolC family protein [K12340]
  EG338_09960: TolC family protein [K12340]
  EG338_10285: TolC family protein [K12340]
  secD (EG338_12500): protein translocase subunit SecD [K12257]
  secE (EG338_05845): preprotein translocase subunit SecE [K03073]
  secG (EG338_11815): preprotein translocase subunit SecG [K03075]
  secY (EG338_01650): preprotein translocase subunit SecY [K03076]
  yajC (EG338_05235): preprotein translocase subunit YajC [K03210]
  yidC (EG338_05415): membrane protein insertase YidC [K03217]
  secA (EG338_03215): preprotein translocase subunit SecA [K03070; EC 7.4.2.8]
  ftsY (EG338_01110): signal recognition particle-docking protein FtsY [K03110]
  EG338_09020: signal recognition particle protein [K03106; EC 3.6.5.4]
  tatA (EG338_05290): twin-arginine translocase TatA/TatE family subunit [K03116]
  tatC (EG338_10350): twin-arginine translocase subunit TatC [K03118]
